Aminobenzoate degradation - Klebsiella terrigena
KEGG pathway rtg00627
Organism: Klebsiella terrigena (Prokaryotes > Bacteria > Enterobacteria > Klebsiella)
Derived from the reference map by orthology, which does not show that the pathway is active here.
Class: Metabolism > Xenobiotics biodegradation and metabolism

## Reactions
* Benzoyl phosphate => Benzoate. Benzoyl phosphate + H2O <=> Benzoate + Orthophosphate (R01421, EC 3.6.1.7). Catalysed by acylphosphatase: yccX (NCTC13098_04978).
* 4-Hydroxybenzaldehyde => 4-Hydroxybenzoate. 4-Hydroxybenzaldehyde + NAD+ + H2O <=> 4-Hydroxybenzoate + NADH + H+ (R01293, EC 1.2.1.28). Catalysed by benzaldehyde dehydrogenase (NAD): xylC (NCTC13098_03887).
* Benzaldehyde => Benzoate. Benzaldehyde + NAD+ + H2O <=> Benzoate + NADH + H+ (R01419, EC 1.2.1.28). Catalysed by benzaldehyde dehydrogenase (NAD): xylC.
* Phenol => 4-Hydroxybenzoate. 4-Hydroxybenzoate <=> Phenol + CO2 (R01238, EC 4.1.1.61). Catalysed by flavin prenyltransferase: pad1 (NCTC13098_01944).
* Crotonoyl-CoA => (S)-3-Hydroxybutanoyl-CoA. (S)-3-Hydroxybutanoyl-CoA <=> Crotonoyl-CoA + H2O (R03026, EC 4.2.1.17). Catalysed by enoyl-CoA hydratase: echA8 (NCTC13098_04019).
* Benzonitrile => Benzamide. Benzonitrile + H2O <=> Benzamide (R05596, EC 4.2.1.84). Catalysed by nitrile hydratase subunit alpha: nhhA (NCTC13098_02418); nitrile hydratase subunit beta: nthB (NCTC13098_02417).
* Benzamide => Benzoate. Benzamide + H2O <=> Benzoate + Ammonia (R05590, EC 3.5.1.4). Catalysed by amidase: NCTC13098_02419, mdlY (NCTC13098_05481).
